Lipid metabolism > lipid degradation > sphingolipid degradation > ceramidase activities
Lolium perenne, MapMan bin assignment (PLAZA 5.0)

Identifier: 5.7.5.2
Parent bin: Lipid metabolism > lipid degradation > sphingolipid degradation
Child terms with annotated genes: Lipid metabolism > lipid degradation > sphingolipid degradation > ceramidase activities > neutral ceramidase (NCER) (1); Lipid metabolism > lipid degradation > sphingolipid degradation > ceramidase activities > alkaline ceramidase (TOD1) (1)

Lipid metabolism > lipid degradation > sphingolipid degradation > ceramidase activities > neutral ceramidase (NCER) (1):
V3.Lp_chr3_0G13378

Lipid metabolism > lipid degradation > sphingolipid degradation > ceramidase activities > alkaline ceramidase (TOD1) (1):
V3.Lp_chr3_0G7454
